# Naphthalene degradation - Sediminicoccus rosea
KEGG pathway srf00626
Organism: Sediminicoccus rosea (Prokaryotes > Bacteria > Alphaproteobacteria > Sediminicoccus)
Genes are placed on KEGG's reference pathway by orthology. The organism may not use every step.
Class: Metabolism > Xenobiotics biodegradation and metabolism

[Reactions]
1-Hydroxymethylnaphthalene => 1-Naphthaldehyde. 1-Hydroxymethylnaphthalene + NAD+ <=> 1-Naphthaldehyde + NADH + H+ (R06917, EC 1.1.1.1). Catalysed by S-(hydroxymethyl)glutathione dehydrogenase / alcohol dehydrogenase: LHU95_14270; alcohol dehydrogenase, propanol-preferring: LHU95_07015.
(2-Naphthyl)methanol => 2-Naphthaldehyde. (2-Naphthyl)methanol + NAD+ <=> 2-Naphthaldehyde + NADH + H+ (R06927, EC 1.1.1.1). Catalysed by S-(hydroxymethyl)glutathione dehydrogenase / alcohol dehydrogenase: LHU95_14270; alcohol dehydrogenase, propanol-preferring: LHU95_07015.

[Compounds on the reference map, across all species]
Catechol; Succinyl-CoA; 2,5-Dihydroxybenzoate; Salicylate; Naphthalene; (2-Naphthyl)methanol; 2,3-Dihydroxytoluene; Naphthalene-1,2-diol; 1-Hydroxy-2-naphthoate; cis-1,2-Dihydronaphthalene-1,2-diol; Salicylaldehyde; trans-o-Hydroxybenzylidenepyruvate; 2-Hydroxychromene-2-carboxylate; 4-Methylcatechol; 1-Methylnaphthalene; cis-1,2-Dihydroxy-1,2-dihydro-8-methylnaphthalene; 1,2-Dihydroxy-8-methylnaphthalene; 2-Hydroxy-8-methylchromene-2-carboxylate; 2-Hydroxy-3-methylbenzalpyruvate; 3-Methylsalicylaldehyde; 3-Methylsalicylate; 1-Hydroxymethylnaphthalene; 1-Naphthaldehyde; 1-Naphthoic acid; cis-1,2-Dihydroxy-1,2-dihydro-8-carboxynaphthalene; 1,2-Dihydroxy-8-carboxynaphthalene; 2-Carboxy-2-hydroxy-8-carboxychromene; 2-Hydroxy-3-carboxybenzalpyruvate; 3-Formylsalicylic acid; 2-Hydroxyisophthalic acid; 2-Methylnaphthalene; 2-Naphthaldehyde; 4-Formylsalicylic acid; 2-Naphthoic acid; cis-1,2-Dihydroxy-1,2-dihydro-7-methylnaphthalene; 4-Methylsalicylate; cis-1,2-Dihydroxy-1,2-dihydro-7-hydroxymethylnaphthalene; 1,2-Dihydroxy-7-hydroxymethylnaphthalene; 2-Hydroxy-7-hydroxymethylchromene-2-carboxylate; 2-Hydroxy-4-hydroxymethylbenzalpyruvate; 4-Hydroxymethylsalicylaldehyde; 4-Hydroxymethylsalicylate; 4-Hydroxymethylcatechol; 5,6,7,8-Tetrahydro-2-naphthoic acid; cis-2-Carboxycyclohexyl-acetic acid; Decahydro-2-naphthoic acid; Tetralin; 2-Naphtylmethylsuccinic acid; Naphthyl-2-methyl-succinyl-CoA; Naphthyl-2-methylene-succinyl-CoA; Naphthyl-2-hydroxymethyl-succinyl CoA; Naphthyl-2-oxomethyl-succinyl-CoA; 2-Naphthoyl-CoA; 1,6-Naphthalenedisulfonic acid; 2,6-Naphthalenedisulfonic acid; 1,2-Dihydroxynaphthalene-6-sulfonate; (Z)-4-(2-Hydroxy-5-sulfonatophenyl)-2-oxo-3-butenoate; 5-Sulfosalicylate; 1-Naphthalenesulfonic acid; 2-Naphthalenesulfonic acid

[Related pathways]
Tyrosine metabolism; Benzoate degradation; Xylene degradation
